MapMan bin: Vesicle trafficking > exocytic trafficking > exocytosis regulation > Exocyst-associated SCD complex
Species: Eucalyptus grandis
Database: MapMan bin assignment (PLAZA 5.0)
Identifier: 22.5.2.1
Parent bin: Vesicle trafficking > exocytic trafficking > exocytosis regulation
Child terms with annotated genes: Vesicle trafficking > exocytic trafficking > exocytosis regulation > Exocyst-associated SCD complex > component SCD1 (1); Vesicle trafficking > exocytic trafficking > exocytosis regulation > Exocyst-associated SCD complex > component SCD2 (4)

Vesicle trafficking > exocytic trafficking > exocytosis regulation > Exocyst-associated SCD complex > component SCD1 (1):
LOC104421573

Vesicle trafficking > exocytic trafficking > exocytosis regulation > Exocyst-associated SCD complex > component SCD2 (4):
Eucgr.H04425 LOC104416527 LOC104427641 LOC104453551
